UMP biosynthesis via de novo pathway in Psilocybe cf. subviscida

Class: Pyrimidine metabolism. Proteins placed by automatic annotation (unreviewed entries).

Sub-pathway: (S)-dihydroorotate from bicarbonate
Step 2 of 3: aspartate carbamoyltransferase (EC 2.1.3.2); carbamoyl-phosphate synthase (glutamine-hydrolyzing) (EC 6.3.5.5); dihydroorotase (EC 3.5.2.3); carbamoyl-phosphate synthase (ammonia) (EC 6.3.4.16); glutaminase (EC 3.5.1.2). Genes: D9619_008745 (A0A8H5BBL0)
  carbamoyl phosphate + L-aspartate = N-carbamoyl-L-aspartate + phosphate + H(+) [RHEA:20013]
  hydrogencarbonate + L-glutamine + 2 ATP + H2O = carbamoyl phosphate + L-glutamate + 2 ADP + phosphate + 2 H(+) [RHEA:18633]
  (S)-dihydroorotate + H2O = N-carbamoyl-L-aspartate + H(+) [RHEA:24296]
  hydrogencarbonate + NH4(+) + 2 ATP = carbamoyl phosphate + 2 ADP + phosphate + 2 H(+) [RHEA:18029]
  L-glutamine + H2O = L-glutamate + NH4(+) [RHEA:15889]

Sub-pathway: orotate from (S)-dihydroorotate (quinone route)
Step 1 of 1: dihydroorotate dehydrogenase (quinone) (EC 1.3.5.2). Genes: D9619_006674 (A0A8H5B5V6)
  (S)-dihydroorotate + a quinone = orotate + a quinol [RHEA:30187]

Not placed at a step:
Other members. Genes: D9619_010925 (A0A8H5B8D0), D9619_001003 (A0A8H5BEL0), D9619_000794 (A0A8H5BG34)
